Organism: Chryseotalea sanaruensis. Proteins placed by automatic annotation (unreviewed entries).

Member: D-alanine--D-alanine ligase (EC 6.3.2.4). Genes: ddl (SanaruYs_32110, A0A401UDM1)
  2 D-alanine + ATP = D-alanyl-D-alanine + ADP + phosphate + H(+) [RHEA:11224]
Member: UDP-N-acetylmuramate dehydrogenase (EC 1.3.1.98). Genes: murB (SanaruYs_07630, A0A401U6J2)
  UDP-N-acetyl-alpha-D-muramate + NADP(+) = UDP-N-acetyl-3-O-(1-carboxyvinyl)-alpha-D-glucosamine + NADPH + H(+) [RHEA:12248]
Member: glutamate racemase (EC 5.1.1.3). Genes: murI (SanaruYs_24390, A0A401UBC3)
  L-glutamate = D-glutamate [RHEA:12813]
Member: UDP-N-acetylmuramoyl-L-alanine--D-glutamate ligase (EC 6.3.2.9). Genes: murD (SanaruYs_34430, A0A401UEA6)
  UDP-N-acetyl-alpha-D-muramoyl-L-alanine + D-glutamate + ATP = UDP-N-acetyl-alpha-D-muramoyl-L-alanyl-D-glutamate + ADP + phosphate + H(+) [RHEA:16429]
Member: UDP-N-acetylglucosamine 1-carboxyvinyltransferase (EC 2.5.1.7). Genes: murA (SanaruYs_32890, A0A401UDR4)
  phosphoenolpyruvate + UDP-N-acetyl-alpha-D-glucosamine = UDP-N-acetyl-3-O-(1-carboxyvinyl)-alpha-D-glucosamine + phosphate [RHEA:18681]
Member: UDP-N-acetylmuramate--L-alanine ligase (EC 6.3.2.8). Genes: murC (SanaruYs_34400, A0A401UEA0)
  UDP-N-acetyl-alpha-D-muramate + L-alanine + ATP = UDP-N-acetyl-alpha-D-muramoyl-L-alanine + ADP + phosphate + H(+) [RHEA:23372]
Member: UDP-N-acetylmuramoyl-L-alanyl-D-glutamate--2,6-diaminopimelate ligase (EC 6.3.2.13). Genes: murE (SanaruYs_34450, A0A401UEB8)
  UDP-N-acetyl-alpha-D-muramoyl-L-alanyl-D-glutamate + meso-2,6-diaminopimelate + ATP = UDP-N-acetyl-alpha-D-muramoyl-L-alanyl-gamma-D-glutamyl-meso-2,6-diaminopimelate + ADP + phosphate + H(+) [RHEA:23676]
Member: UDP-N-acetylmuramoyl-tripeptide--D-alanyl-D-alanine ligase (EC 6.3.2.10). Genes: murF (SanaruYs_28780, A0A401UCJ7)
  D-alanyl-D-alanine + UDP-N-acetyl-alpha-D-muramoyl-L-alanyl-gamma-D-glutamyl-meso-2,6-diaminopimelate + ATP = UDP-N-acetyl-alpha-D-muramoyl-L-alanyl-gamma-D-glutamyl-meso-2,6-diaminopimeloyl-D-alanyl-D-alanine + ADP + phosphate + H(+) [RHEA:28374]
Member: phospho-N-acetylmuramoyl-pentapeptide-transferase (EC 2.7.8.13). Genes: mraY (SanaruYs_34440, A0A401UE66)
  UDP-N-acetyl-alpha-D-muramoyl-L-alanyl-gamma-D-glutamyl-meso-2,6-diaminopimeloyl-D-alanyl-D-alanine + di-trans,octa-cis-undecaprenyl phosphate = di-trans,octa-cis-undecaprenyl diphospho-N-acetyl-alpha-D-muramoyl-L-alanyl-D-glutamyl-meso-2,6-diaminopimeloyl-D-alanyl-D-alanine + UMP [RHEA:28386]
Member: undecaprenyldiphospho-muramoylpentapeptide beta-N-acetylglucosaminyltransferase (EC 2.4.1.227). Genes: murG (SanaruYs_34410, A0A401UE64)
  di-trans,octa-cis-undecaprenyl diphospho-N-acetyl-alpha-D-muramoyl-L-alanyl-D-glutamyl-meso-2,6-diaminopimeloyl-D-alanyl-D-alanine + UDP-N-acetyl-alpha-D-glucosamine = di-trans,octa-cis-undecaprenyl diphospho-[N-acetyl-alpha-D-glucosaminyl-(1->4)]-N-acetyl-alpha-D-muramoyl-L-alanyl-D-glutamyl-meso-2,6-diaminopimeloyl-D-alanyl-D-alanine + UDP + H(+) [RHEA:31227]
Other members. Genes: SanaruYs_06140 (A0A401U695), SanaruYs_17270 (A0A401U9E4)

Pathway: peptidoglycan biosynthesis (cell wall biogenesis) in Chryseotalea sanaruensis.
